Organism: Spirodela polyrhiza
Source: MapMan bin assignment (MapMan store resource 545)

Genes assigned to this bin (1):
- spipo3g0002000

MapMan bin: Solute transport > carrier-mediated transport > APC superfamily > NCS-2 family > purine transporter (AZG)
Identifier: 24.2.3.3.1
Parent bin: Solute transport > carrier-mediated transport > APC superfamily > NCS-2 family
